Organism: Lactobacillus selangorensis. Proteins placed by automatic annotation (unreviewed entries).

Sub-pathway: (R)-pantoate from 3-methyl-2-oxobutanoate
Step 2 of 2: 2-dehydropantoate 2-reductase (EC 1.1.1.169). Genes: IV40_GL002061 (A0A0R2FK98)
  (R)-pantoate + NADP(+) = 2-dehydropantoate + NADPH + H(+) [RHEA:16233]

Pathway: (R)-pantothenate biosynthesis (cofactor biosynthesis) in Lactobacillus selangorensis.
